# LPERR03G21900 targets

Organism: Leersia perrieri
Source: PlantRegMap
Method: promoter scan with the factor's binding motif, no further support

Genes with the motif in their promoter (161):
EPlLPEG00000000191, EPlLPEG00000000265, EPlLPEG00000000611, EPlLPEG00000000810, EPlLPEG00000001051, EPlLPEG00000001119, EPlLPEG00000001466, EPlLPEG00000001909, EPlLPEG00000001974, EPlLPEG00000001986, LPERR01G03170, LPERR01G03510, LPERR01G04150, LPERR01G04840, LPERR01G08460, LPERR01G09630, LPERR01G10220, LPERR01G11040, LPERR01G12110, LPERR01G12520, LPERR01G13260, LPERR01G13430, LPERR01G15140, LPERR01G15930, LPERR01G17910,
LPERR01G19990, LPERR01G20140, LPERR01G20160, LPERR01G21250, LPERR01G22880, LPERR01G23660, LPERR01G37400, LPERR01G39670, LPERR01G40140, LPERR02G01200, LPERR02G03180, LPERR02G03240, LPERR02G05110, LPERR02G09030, LPERR02G09040, LPERR02G10880, LPERR02G11310, LPERR02G14040, LPERR02G16340, LPERR02G17210, LPERR02G18260, LPERR02G20340, LPERR02G23750, LPERR02G26980, LPERR02G27290,
LPERR02G27400, LPERR02G27410, LPERR02G30220, LPERR02G31790, LPERR03G00400, LPERR03G02430, LPERR03G04760, LPERR03G10180, LPERR03G13570, LPERR03G13580, LPERR03G14240, LPERR03G15680, LPERR03G19070, LPERR03G19550, LPERR03G21300, LPERR03G25450, LPERR03G28460, LPERR03G28470, LPERR03G33230, LPERR03G35640, LPERR04G00360, LPERR04G01280, LPERR04G01290, LPERR04G02360, LPERR04G03990,
LPERR04G05390, LPERR04G12280, LPERR04G12310, LPERR04G12770, LPERR04G14390, LPERR04G20380, LPERR04G24010, LPERR05G00120, LPERR05G00320, LPERR05G00450, LPERR05G00570, LPERR05G01570, LPERR05G04760, LPERR05G06490, LPERR05G09190, LPERR05G09350, LPERR05G09590, LPERR05G14370, LPERR05G15240, LPERR05G18310, LPERR05G18670, LPERR05G19980, LPERR05G22110, LPERR06G00860, LPERR06G01130,
LPERR06G01200, LPERR06G03870, LPERR06G08800, LPERR06G09790, LPERR06G12770, LPERR06G19030, LPERR06G21670, LPERR07G01200, LPERR07G04520, LPERR07G04700, LPERR07G05780, LPERR07G08000, LPERR07G08010, LPERR07G08490, LPERR07G09430, LPERR07G12540, LPERR07G12910, LPERR07G14910, LPERR07G15320, LPERR07G16210, LPERR07G18720, LPERR07G24200, LPERR08G00140, LPERR08G01400, LPERR08G05110,
LPERR08G05570, LPERR08G05900, LPERR08G10520, LPERR08G12460, LPERR09G03310, LPERR09G03660, LPERR09G04060, LPERR09G09450, LPERR09G11360, LPERR09G12890, LPERR09G13950, LPERR09G14670, LPERR10G03100, LPERR10G04160, LPERR10G04480, LPERR10G09030, LPERR10G09880, LPERR10G10520, LPERR10G11450, LPERR10G15060, LPERR11G04800, LPERR11G08480, LPERR11G10100, LPERR11G11100, LPERR11G16790,
LPERR11G16910, LPERR11G17930, LPERR11G18050, LPERR11G18560, LPERR11G19270, LPERR12G02810, LPERR12G03380, LPERR12G06060, LPERR12G08550, LPERR12G10780, LPERR12G11770
